# AVPR2
Organism: Callithrix jacchus

Ligands in cell-cell communication lists:
- AVP: listed by ConnectomeDB2025; inferred from the human pair; PMID 10519430, 10780976, 11012895, 12446593, 15084136, 16158071, 7774575, 9264324, 9322919, 9459574, 9864265, 9884074
- OXT: listed by ConnectomeDB2025; inferred from the human pair; PMID 9884074